L-tryptophan degradation via kynurenine pathway in Streptomyces cadmiisoli

Class: Amino-acid degradation. Proteins placed by automatic annotation (unreviewed entries).

Sub-pathway: L-kynurenine from L-tryptophan
Step 1 of 2: tryptophan 2,3-dioxygenase (EC 1.13.11.11). Genes: kynA (DN051_18920, A0A2Z4IZR8)
  L-tryptophan + O2 = N-formyl-L-kynurenine [RHEA:24536]
